Organism: Setaria viridis

Inferred computationally, by protein orthology, from the curated rice pathway; names of forms and residue numbers follow that pathway's proteins.

Steps (the source gives no order):

(1) isopentenyl-diphosphate delta-isomerase
Equation: IPPP -> DMAPP
Compartment: plastid stroma
Catalysed by: isopentenyl-diphosphate delta-isomerase, isopentenyl-diphosphate delta-isomerase activity (EC 5.3.3.2)
Where:
  IPPP = isopentenyl diphosphate(3-)
  DMAPP = prenyl diphosphate
  isopentenyl-diphosphate delta-isomerase = any of LOC117846466, LOC117849918
Follows, from another pathway: 1-hydroxy-2-methyl-2-(E)-butenyl 4-diphosphate+NAD(P)H+H+->delta3-isopentenyl-PP+NAD(P)++H2O

(2) a trans-polyisoprenyln-PP+delta3-isopentenyl-PP->a trans-polyisoprenyln-PP+diphosphate
Equation: a trans-polyisoprenyln-PP + IPPP -> a trans-polyisoprenyln-PP + PPi
Compartment: plastid stroma
Catalysed by: polyprenyl synthetase, transferase activity, transferring alkyl or aryl (other than methyl) groups (EC 2.5, 2.5.1)
Where:
  polyprenyl synthetase = any of LOC140222349, LOC117848120

(3) di-trans,poly-cis-decaprenylcistransferase
Equation: a cis,trans-polyisoprenyln-PP + IPPP -> a cis,trans-polyisoprenyln-PP + PPi
Compartment: plastid stroma
Catalysed by: Homologues of dehydrodolichyl diphosphate synthase (LOC_OS07G41680.1), transferase activity, transferring alkyl or aryl (other than methyl) groups (EC 2.5, 2.5.1)
Where:
  Homologues of dehydrodolichyl diphosphate synthase (LOC_OS07G41680.1) = any of LOC117854092, LOC117847614

Members (6): LOC117846466, LOC117847614, LOC117848120, LOC117849918, LOC117854092, LOC140222349

Pathway: Polyisoprenoid biosynthesis
Plant Reactome R-SVI-1119367; GO: isoprenoid biosynthetic process (GO:0008299)

Parent pathway: Secondary metabolism